Organism: Halosimplex pelagicum. Proteins placed by automatic annotation (unreviewed entries).

Member: 7,8-didemethyl-8-hydroxy-5-deazariboflavin synthase (EC 4.3.1.32). Genes: cofG (HZS54_07640, A0A7D5PA07)
  5-amino-5-(4-hydroxybenzyl)-6-(D-ribitylimino)-5,6-dihydrouracil + S-adenosyl-L-methionine = 7,8-didemethyl-8-hydroxy-5-deazariboflavin + 5'-deoxyadenosine + L-methionine + NH4(+) + H(+) [RHEA:55204]

Pathway: coenzyme F0 biosynthesis (cofactor biosynthesis) in Halosimplex pelagicum.
